Prephenate biosynthesis in Fusarium kuroshium

Class: Metabolic intermediate biosynthesis. Proteins placed by automatic annotation (unreviewed entries).

Sub-pathway: prephenate from chorismate
Step 1 of 1: chorismate mutase (EC 5.4.99.5). Genes: CDV36_012297 (A0A3M2RSA3)
  chorismate = prephenate [RHEA:13897]
